Pathway: Porphyrin metabolism - Pectobacterium carotovorum subsp. carotovorum PCC21
KEGG pathway pcc00860
Organism: Pectobacterium carotovorum subsp. carotovorum PCC21 (Prokaryotes > Bacteria > Enterobacteria > Pectobacterium)
Projected from a reference pathway through KEGG orthologs, so not all of it need apply to this organism.
Class: Metabolism > Metabolism of cofactors and vitamins

Heme biosynthesis, plants and bacteria, glutamate => heme (module M00121, complete in this genome)
1) L-Glutamate => L-Glutamyl-tRNA(Glu). tRNA(Glu) + L-Glutamate + ATP <=> L-Glutamyl-tRNA(Glu) + Diphosphate + AMP (R05578, EC 6.1.1.17). Catalysed by glutamyl-tRNA synthetase: PCC21_031220.
2) L-Glutamyl-tRNA(Glu) => (S)-4-Amino-5-oxopentanoate. L-Glutamyl-tRNA(Glu) + NADPH + H+ <=> (S)-4-Amino-5-oxopentanoate + tRNA(Glu) + NADP+ (R04109, EC 1.2.1.70). Catalysed by glutamyl-tRNA reductase: PCC21_021570.
3) (S)-4-Amino-5-oxopentanoate => 5-Aminolevulinate. 5-Aminolevulinate <=> (S)-4-Amino-5-oxopentanoate (R02272, EC 5.4.3.8). Catalysed by glutamate-1-semialdehyde 2,1-aminomutase: PCC21_031380.
4) 5-Aminolevulinate => Porphobilinogen. 2 5-Aminolevulinate <=> Porphobilinogen + 2 H2O (R00036, EC 4.2.1.24). Catalysed by porphobilinogen synthase: PCC21_001890.
5) Porphobilinogen => Hydroxymethylbilane. 4 Porphobilinogen + H2O <=> Hydroxymethylbilane + 4 Ammonia (R00084, EC 2.5.1.61). Catalysed by hydroxymethylbilane synthase: PCC21_039660.
6) Hydroxymethylbilane => Uroporphyrinogen III. Hydroxymethylbilane <=> Uroporphyrinogen III + H2O (R03165, EC 4.2.1.75). Catalysed by uroporphyrinogen-III synthase: PCC21_039670.
7) Uroporphyrinogen III => Coproporphyrinogen III. Uroporphyrinogen III <=> Coproporphyrinogen III + 4 CO2 (R03197, EC 4.1.1.37). Catalysed by uroporphyrinogen decarboxylase: PCC21_002250.
8) Coproporphyrinogen III => Protoporphyrinogen IX. Coproporphyrinogen III + Oxygen <=> Protoporphyrinogen IX + 2 CO2 + 2 H2O (R03220, EC 1.3.3.3). Catalysed by coproporphyrinogen III oxidase: PCC21_007790. Alternatively: Coproporphyrinogen III + 2 S-Adenosyl-L-methionine <=> Protoporphyrinogen IX + 2 CO2 + 2 L-Methionine + 2 5'-Deoxyadenosine (R06895, EC 1.3.98.3). Catalysed by oxygen-independent coproporphyrinogen III oxidase: PCC21_000110.
9) Protoporphyrinogen IX => Protoporphyrin. Protoporphyrinogen IX + 3 Quinone <=> Protoporphyrin + 3 Hydroquinone (R09489, EC 1.3.5.3). Catalysed by menaquinone-dependent protoporphyrinogen oxidase: PCC21_001990.
10) Protoporphyrin => Heme. Protoporphyrin + Fe2+ <=> Heme + 2 H+ (R00310, EC 4.98.1.1). Catalysed by protoporphyrin/coproporphyrin ferrochelatase: PCC21_011140.

Siroheme biosynthesis, glutamyl-tRNA => siroheme (module M00846, complete in this genome)
1) L-Glutamyl-tRNA(Glu) => (S)-4-Amino-5-oxopentanoate. Reaction R04109 (PCC21_021570), as in step 2 of module M00121.
2) (S)-4-Amino-5-oxopentanoate => 5-Aminolevulinate. Reaction R02272 (PCC21_031380), as in step 3 of module M00121.
3) 5-Aminolevulinate => Porphobilinogen. Reaction R00036 (PCC21_001890), as in step 4 of module M00121.
4) Porphobilinogen => Hydroxymethylbilane. Reaction R00084 (PCC21_039660), as in step 5 of module M00121.
5) Hydroxymethylbilane => Uroporphyrinogen III. Reaction R03165 (PCC21_039670), as in step 6 of module M00121.
6) Uroporphyrinogen III => Precorrin 2. 2 S-Adenosyl-L-methionine + Uroporphyrinogen III <=> 2 S-Adenosyl-L-homocysteine + Precorrin 2 (R03194, EC 2.1.1.107). Catalysed by uroporphyrin-III C-methyltransferase / precorrin-2 dehydrogenase / sirohydrochlorin ferrochelatase: PCC21_038640, PCC21_033630; uroporphyrin-III C-methyltransferase: PCC21_027960; uroporphyrin-III C-methyltransferase: PCC21_039680.
7) Precorrin 2 => Sirohydrochlorin. Precorrin 2 + NAD+ <=> Sirohydrochlorin + NADH + H+ (R03947, EC 1.3.1.76). Catalysed by uroporphyrin-III C-methyltransferase / precorrin-2 dehydrogenase / sirohydrochlorin ferrochelatase: PCC21_038640, PCC21_033630.
8) Sirohydrochlorin => Siroheme. Siroheme + 2 H+ <=> Fe2+ + Sirohydrochlorin (R02864, EC 4.99.1.4). Catalysed by uroporphyrin-III C-methyltransferase / precorrin-2 dehydrogenase / sirohydrochlorin ferrochelatase: PCC21_038640, PCC21_033630.

Further reactions
  Cob(II)yrinate a,c diamide => Adenosyl cobyrinate a,c diamide. 2 ATP + 2 Cob(II)yrinate a,c diamide + [Reduced NADPH---hemoprotein reductase] <=> 2 Triphosphate + 2 Adenosyl cobyrinate a,c diamide + [Oxidized NADPH---hemoprotein reductase] (R12184, EC 2.5.1.17). Catalysed by cob(I)alamin adenosyltransferase: PCC21_020690.
  Coproporphyrin III => Fe-coproporphyrin III. Fe-coproporphyrin III + 2 H+ <=> Coproporphyrin III + Fe2+ (R11329, EC 4.99.1.9). Catalysed by protoporphyrin/coproporphyrin ferrochelatase: PCC21_011140.
  Cob(I)yrinate a,c diamide => Adenosyl cobyrinate a,c diamide. Cob(I)yrinate a,c diamide + ATP <=> Adenosyl cobyrinate a,c diamide + Triphosphate (R05220, EC 2.5.1.17). Catalysed by cob(I)alamin adenosyltransferase: PCC21_020690.
  Uroporphyrinogen I => Coproporphyrinogen I. Uroporphyrinogen I <=> Coproporphyrinogen I + 4 CO2 (R04972, EC 4.1.1.37). Catalysed by uroporphyrinogen decarboxylase: PCC21_002250.
  Fe2+ => Fe3+. Oxygen + 4 Fe2+ + 4 H+ <=> 4 Fe3+ + 2 H2O (R00078, EC 1.16.3.1). Catalysed by bacterioferritin: PCC21_038130.
  Heme => Heme O. Heme + H2O + trans,trans-Farnesyl diphosphate <=> Heme O + Diphosphate (R07411, EC 2.5.1.141). Catalysed by heme o synthase: PCC21_010710.
  Cob(I)alamin => Cobamide coenzyme. ATP + Cob(I)alamin <=> Triphosphate + Cobamide coenzyme (R01492, EC 2.5.1.17). Catalysed by cob(I)alamin adenosyltransferase: PCC21_020690.
  Cobinamide => Adenosyl cobinamide. ATP + Cobinamide <=> Triphosphate + Adenosyl cobinamide (R07268, EC 2.5.1.17). Catalysed by cob(I)alamin adenosyltransferase: PCC21_020690.

Modules complete in this genome
  Heme biosynthesis, plants and bacteria, glutamate => heme (M00121)
  Siroheme biosynthesis, glutamyl-tRNA => siroheme (M00846)
